D-alanine biosynthesis in Domibacillus iocasae

Class: Amino-acid biosynthesis. Proteins placed by automatic annotation (unreviewed entries).

Sub-pathway: D-alanine from L-alanine
Step 1 of 1: alanine racemase (EC 5.1.1.1). Genes: BA724_15270 (A0A1E7DSZ4)
  L-alanine = D-alanine [RHEA:20249]
